Organism: Phytophthora megakarya. Proteins placed by automatic annotation (unreviewed entries).

Member: glycine hydroxymethyltransferase (EC 2.1.2.1). Genes: PHMEG_0008633 (A0A225WJK2), PHMEG_0006560 (A0A225WNJ6)
  (6R)-5,10-methylene-5,6,7,8-tetrahydrofolate + glycine + H2O = (6S)-5,6,7,8-tetrahydrofolate + L-serine [RHEA:15481]
Member: formate--tetrahydrofolate ligase (EC 6.3.4.3). Genes: PHMEG_0004187 (A0A225WW30)
  (6S)-5,6,7,8-tetrahydrofolate + formate + ATP = (6R)-10-formyltetrahydrofolate + ADP + phosphate [RHEA:20221]
Other members. Genes: PHMEG_0001801 (A0A225WZR1)

Pathway: tetrahydrofolate interconversion (one-carbon metabolism) in Phytophthora megakarya.
